Primary bile acid biosynthesis in unclassified Ruminococcaceae (metagenomic species pangenome msp_2014)
Subsystem of Gut microbiome atlas model msp_2014, a genome-scale metabolic model of unclassified Ruminococcaceae (metagenomic species pangenome msp_2014). It holds 4 reactions.
The model file names no subsystems; reactions are grouped by the subsystem or pathway that their identifiers have in BiGG, VMH, KEGG or MetaCyc, so a group may be only a fragment of its pathway.

1. 3alpha,7alpha-Dihydroxy-5beta-cholestane:NAD+ oxidoreductase, EC 1.1.1.50, 1.1.1.53
   NADH + H+ + 7alpha-Hydroxy-5beta-cholestan-3-one → NAD + 5beta-Cholestane-3alpha,7alpha-diol  (cytosol)

2. 3alpha,7alpha-Dihydroxy-5beta-cholestane:NADP+ oxidoreductase, EC 1.1.1.50, 1.1.1.53
   NADPH + H+ + 7alpha-Hydroxy-5beta-cholestan-3-one → NADP + 5beta-Cholestane-3alpha,7alpha-diol  (cytosol)

3. 3alpha,7alpha,12alpha-Trihydroxy-5beta-cholestane:NAD+, EC 1.1.1.50, 1.1.1.53
   NADH + H+ + 7alpha,12alpha-Dihydroxy-5beta-cholestan-3-one → NAD + 3alpha,7alpha,12alpha-Trihydroxycoprostane  (cytosol)

4. 3alpha,7alpha,12alpha-Trihydroxy-5beta-cholestane:NADP+, EC 1.1.1.50, 1.1.1.53
   NADPH + H+ + 7alpha,12alpha-Dihydroxy-5beta-cholestan-3-one → NADP + 3alpha,7alpha,12alpha-Trihydroxycoprostane  (cytosol)